Organism: Actinokineospora iranica. Proteins placed by automatic annotation (unreviewed entries).

Other members. Genes: SAMN05216174_104236 (A0A1G6PEK0)

Pathway: alginate biosynthesis (glycan biosynthesis) in Actinokineospora iranica.
